Organism: Stachybotrys elegans. Proteins placed by automatic annotation (unreviewed entries).

Sub-pathway: glycerone phosphate from glycerol (oxidative route)
Step 2 of 2: glycerone kinase (EC 2.7.1.29); triokinase (EC 2.7.1.28). Genes: B0I35DRAFT_477796 (A0A8K0SUN8), B0I35DRAFT_409359 (A0A8K0SWH0)
  dihydroxyacetone + ATP = dihydroxyacetone phosphate + ADP + H(+) [RHEA:15773]
  D-glyceraldehyde + ATP = D-glyceraldehyde 3-phosphate + ADP + H(+) [RHEA:13941]

Pathway: glycerol fermentation (polyol metabolism) in Stachybotrys elegans.
